# RNA degradation - Anneissia japonica (feather star)
KEGG pathway ajc03018
Organism: Anneissia japonica (feather star) (Eukaryotes > Animals > other Deuterostomes > Echinoderms)
Genes are placed on KEGG's reference pathway by orthology. The organism may not use every step.
Class: Genetic Information Processing > Folding, sorting and degradation

Interactions and regulation (reference wiring, genes placed by orthology)
  117112160 [PAN2] binds 117117814 [PAN3].
  117119698 [PABPC] group (117119698 [PABPC], 117119744 [PABPC], 117119764 [PABPC], 117120096 [PABPC], 117122704 [PABPC]) binds 117108219 [TOB]/117109777 [TOB].
  117119698 [PABPC] group activates 117117814 [PAN3] by binding.
  117119698 [PABPC] group activates 117102749 [CNOT7_8]/117123825 [CNOT7_8].

Genes
  117120747: m7GpppX diphosphatase-like [K12584; EC 3.6.1.59]
  117116723: exosome complex component CSL4-like [K07573]
  117101167: exosome complex component RRP4-like [K03679]
  117106306: exosome complex component RRP40-like [K03681]
  117108144: exosome complex component RRP43-like [K12586]
  117106038: exosome complex component MTR3-like isoform X1 [K12587]
  117111235: exosome complex component RRP42-like [K12589]
  117115607: exosome complex component RRP41-like [K11600]
  117100734: exosome complex component RRP46-like [K12590]
  117115962: exosome complex exonuclease RRP44-like [K12585; EC 3.1.13.-]
  117121616: exosome component 10-like [K12591; EC 3.1.13.-]
  117109481: M-phase phosphoprotein 6-like [K12593]
  117110827: DIS3-like exonuclease 1 [K18681; EC 3.1.13.-]
  117114382: exosome RNA helicase MTR4-like [K12598; EC 5.6.2.6]
  117111061: helicase SKI2W-like [K12599; EC 5.6.2.6]
  117111098: helicase SKI2W-like [K12599; EC 5.6.2.6]
  117123211: helicase SKI2W-like [K12599; EC 5.6.2.6]
  117111552: LOW QUALITY PROTEIN: WD repeat-containing protein 61-like [K12602]
  117121305: CCR4-NOT transcription complex subunit 6-like [K12603; EC 3.1.13.4]
  117114036: CCR4-NOT transcription complex subunit 1-like isoform X1 [K12604]
  117115352: CCR4-NOT transcription complex subunit 2-like [K12605]
  117112779: CCR4-NOT transcription complex subunit 4-like [K10643; EC 2.3.2.27]
  117102749: CCR4-NOT transcription complex subunit 7-like [K12581]
  117123825: LOW QUALITY PROTEIN: CCR4-NOT transcription complex subunit 7-like [K12581]
  117117265: CCR4-NOT transcription complex subunit 9-like [K12606]
  117125578: CCR4-NOT transcription complex subunit 9 [K12606]
  117119034: CCR4-NOT transcription complex subunit 10-like isoform X1 [K12607]
  117113220: ATP-dependent DNA/RNA helicase DHX36-like [K14442; EC 5.6.2.6]
  117107473: poly(A)-specific ribonuclease PARN-like [K01148; EC 3.1.13.4]
  117108219: protein BTG2-like [K14443]
  117109777: protein Tob2-like [K14443]
  117119698: polyadenylate-binding protein 4-like isoform X1 [K13126]
  117119744: polyadenylate-binding protein 1-B-like isoform X1 [K13126]
  117119764: polyadenylate-binding protein 4-like isoform X1 [K13126]
  117120096: polyadenylate-binding protein 4-like [K13126]
  117122704: polyadenylate-binding protein 4-like [K13126]
  117112160: PAN2-PAN3 deadenylation complex catalytic subunit PAN2-like [K12571; EC 3.1.13.4]
  117117814: PAN2-PAN3 deadenylation complex subunit pan3-like [K12572]
  117110274: m7GpppN-mRNA hydrolase-like [K12613; EC 3.6.1.62]
  117103670: ATP-dependent RNA helicase cgh-1-like [K12614; EC 5.6.2.7]
  117120290: enhancer of mRNA-decapping protein 3-like [K12615]
  117123464: enhancer of mRNA-decapping protein 4-like isoform X1 [K12616]
  117114213: 5'-3' exoribonuclease 1-like [K12618; EC 3.1.13.-]
  117114804: 5'-3' exoribonuclease 2-like [K12619; EC 3.1.13.-]
  117123542: U6 snRNA-associated Sm-like protein LSm1 [K12620]
  117119568: U6 snRNA-associated Sm-like protein LSm3 [K12622]
  117117934: U6 snRNA-associated Sm-like protein LSm4 [K12623]
  117111101: U6 snRNA-associated Sm-like protein LSm5 [K12624]
  117110782: U6 snRNA-associated Sm-like protein LSm6 [K12625]
  117116755: U6 snRNA-associated Sm-like protein LSm7 isoform X1 [K12626]
  117125103: U6 snRNA-associated Sm-like protein LSm8 [K12627]
  117101820: alpha-enolase-like isoform X1 [K01689; EC 4.2.1.11]
  117125407: polyribonucleotide nucleotidyltransferase 1, mitochondrial-like [K00962; EC 2.7.7.8]
  117109850: ATP-dependent 6-phosphofructokinase, platelet type-like [K00850; EC 2.7.1.11]
  117123573: stress-70 protein, mitochondrial-like [K04043]
  117125534: 60 kDa heat shock protein, mitochondrial-like [K04077; EC 5.6.1.7]
